EMBL GEMs Corynebacterium marinum DSM 44953: Glycerophospholipid metabolism
Organism: Corynebacterium marinum DSM 44953
86 reactions and 8 genes.
The model file names no subsystems; reactions are grouped by the subsystem or pathway that their identifiers have in BiGG, VMH, KEGG or MetaCyc, so a group may be only a fragment of its pathway.

1. 2-acyl-glycerophospho-ethanolamine acyltransferase (n-C12:0)
   2-Acyl-sn-glycero-3-phosphoethanolamine (n-C12:0) + ATP + Dodecanoate (n-C12:0) → AMP + Phosphatidylethanolamine (didodecanoyl, n-C12:0) + Diphosphate  (cytosol)

2. 2-acyl-glycerophospho-ethanolamine acyltransferase (n-C14:0)
   2-Acyl-sn-glycero-3-phosphoethanolamine (n-C14:0) + ATP + Tetradecanoate (n-C14:0) → AMP + Phosphatidylethanolamine (ditetradecanoyl, n-C14:0) + Diphosphate  (cytosol)

3. 2-acyl-glycerophospho-ethanolamine acyltransferase (n-C14:1)
   2-Acyl-sn-glycero-3-phosphoethanolamine (n-C14:1) + ATP + Tetradecenoate (n-C14:1) → AMP + Phosphatidylethanolamine (ditetradec-7-enoyl, n-C14:1) + Diphosphate  (cytosol)

4. 2-acyl-glycerophospho-ethanolamine acyltransferase (n-C16:1)
   2-Acyl-sn-glycero-3-phosphoethanolamine (n-C16:1) + ATP + Hexadecenoate (n-C16:1) → AMP + Phosphatidylethanolamine (dihexadec-9enoyl, n-C16:1) + Diphosphate  (cytosol)

5. 2-acyl-glycerophospho-ethanolamine acyltransferase (n-C18:0), EC 2.3.1.40
   2-Acyl-sn-glycero-3-phosphoethanolamine (n-C18:0) + ATP + Octadecanoate (n-C18:0) → AMP + Phosphatidylethanolamine (dioctadecanoyl, n-C18:0) + Diphosphate  (cytosol)

6. 2-acyl-glycerophospho-ethanolamine acyltransferase (n-C18:1)
   2-Acyl-sn-glycero-3-phosphoethanolamine (n-C18:1) + ATP + Octadecenoate (n-C18:1) → AMP + Phosphatidylethanolamine (dioctadec-11-enoyl, n-C18:1) + Diphosphate  (cytosol)

7. 2-acyl-glycerophospho-glycerol acyltransferase (n-C14:0)
   2-Acyl-sn-glycero-3-phosphoglycerol (n-C14:0) + ATP + Tetradecanoate (n-C14:0) → AMP + Phosphatidylglycerol (ditetradecanoyl, n-C14:0) + Diphosphate  (cytosol)

8. Diacylglycerol kinase (n-C12:0)
   1,2-Diacyl-sn-glycerol (didodecanoyl, n-C12:0) + ATP → ADP + H+ + 1,2-didodecanoyl-sn-glycerol 3-phosphate  (cytosol)
   Genes: WP_042621380.1

9. CDP-diacylglycerol synthetase (n-C12:0), EC 2.7.7.41
   CTP + H+ + 1,2-didodecanoyl-sn-glycerol 3-phosphate → CDP-1,2-didodecanoylglycerol + Diphosphate  (cytosol)
   Genes: WP_042621639.1

10. Phosphatidylglycerol synthase (n-C12:0), EC 2.7.8.5
   CDP-1,2-didodecanoylglycerol + Glycerol 3-phosphate → CMP + H+ + Phosphatidylglycerophosphate (didodecanoyl, n-C12:0)  (cytosol)

11. Phosphatidylglycerol phosphate phosphatase (n-C14:0), EC 3.1.3.27
   H2O + Phosphatidylglycerophosphate (didodecanoyl, n-C12:0) → Phosphatidylglycerol (didodecanoyl, n-C12:0) + Phosphate  (cytosol)

12. Diacylglycerol kinase (n-C14:0)
   1,2-Diacyl-sn-glycerol (ditetradecanoyl, n-C14:0) + ATP → ADP + H+ + 1,2-ditetradecanoyl-sn-glycerol 3-phosphate  (cytosol)
   Genes: WP_042621380.1

13. CDP-diacylglycerol synthetase (n-C14:0), EC 2.7.7.41
   CTP + H+ + 1,2-ditetradecanoyl-sn-glycerol 3-phosphate → CDP-1,2-ditetradecanoylglycerol + Diphosphate  (cytosol)
   Genes: WP_042621639.1

14. CDP-Diacylglycerol pyrophostatase (n-C14:0), EC 3.6.1.26
   CDP-1,2-ditetradecanoylglycerol + H2O → CMP + 2 H+ + 1,2-ditetradecanoyl-sn-glycerol 3-phosphate  (cytosol)

15. Phosphatidylglycerol synthase (n-C14:0)
   CDP-1,2-ditetradecanoylglycerol + Glycerol 3-phosphate → CMP + H+ + Phosphatidylglycerophosphate (ditetradecanoyl, n-C14:0)  (cytosol)

16. Diacylglycerol kinase (n-C14:1)
   1,2-Diacyl-sn-glycerol (ditetradec-7-enoyl, n-C14:1) + ATP → ADP + H+ + 1,2-ditetradec-7-enoyl-sn-glycerol 3-phosphate  (cytosol)
   Genes: WP_042621380.1

17. CDP-diacylglycerol synthetase (n-C14:1), EC 2.7.7.41
   CTP + H+ + 1,2-ditetradec-7-enoyl-sn-glycerol 3-phosphate → CDP-1,2-ditetradec-7-enoylglycerol + Diphosphate  (cytosol)

18. Phosphatidylglycerol synthase (n-C14:1)
   CDP-1,2-ditetradec-7-enoylglycerol + Glycerol 3-phosphate → CMP + H+ + Phosphatidylglycerophosphate (ditetradec-7-enoyl, n-C14:1)  (cytosol)

19. Phosphatidylglycerol phosphate phosphatase (n-C14:1)
   H2O + Phosphatidylglycerophosphate (ditetradec-7-enoyl, n-C14:1) → Phosphatidylglycerol (ditetradec-7-enoyl, n-C14:1) + Phosphate  (cytosol)

20. Diacylglycerol kinase (n-C16:0), EC 2.7.1.107
   1,2-Diacyl-sn-glycerol (dihexadecanoyl, n-C16:0) + ATP → ADP + H+ + 1,2-dihexadecanoyl-sn-glycerol 3-phosphate  (cytosol)
   Genes: WP_042621380.1

21. CDP-diacylglycerol synthetase (n-C16:0), EC 2.7.7.41
   CTP + H+ + 1,2-dihexadecanoyl-sn-glycerol 3-phosphate → CDP-1,2-dihexadecanoylglycerol + Diphosphate  (cytosol)
   Genes: WP_042621639.1 or WP_084602867.1

22. Phosphatidylglycerol synthase (n-C16:0), EC 2.7.8.5
   CDP-1,2-dihexadecanoylglycerol + Glycerol 3-phosphate → CMP + H+ + Phosphatidylglycerophosphate (dihexadecanoyl, n-C16:0)  (cytosol)
   Genes: WP_084602863.1

23. Phosphatidylglycerol phosphate phosphatase (n-C16:0), EC 3.1.3.27
   H2O + Phosphatidylglycerophosphate (dihexadecanoyl, n-C16:0) → Phosphatidylglycerol (dihexadecanoyl, n-C16:0) + Phosphate  (cytosol)

24. Phosphatidylserine syntase (n-C16:0), EC 2.7.8.8
   CDP-1,2-dihexadecanoylglycerol + L-Serine → CMP + H+ + Phosphatidylserine (dihexadecanoyl, n-C16:0)  (cytosol)

25. Phosphatidylserine decarboxylase (n-C16:0), EC 4.1.1.65
   H+ + Phosphatidylserine (dihexadecanoyl, n-C16:0) → CO2 + Phosphatidylethanolamine (dihexadecanoyl, n-C16:0)  (cytosol)

26. Diacylglycerol kinase (n-C16:1)
   1,2-Diacyl-sn-glycerol (dihexadec-9-enoyl, n-C16:1) + ATP → ADP + H+ + 1,2-dihexadec-9-enoyl-sn-glycerol 3-phosphate  (cytosol)
   Genes: WP_042621380.1

27. CDP-diacylglycerol synthetase (n-C16:1), EC 2.7.7.41
   CTP + H+ + 1,2-dihexadec-9-enoyl-sn-glycerol 3-phosphate → CDP-1,2-dihexadec-9-enoylglycerol + Diphosphate  (cytosol)
   Genes: WP_042621639.1

28. Phosphatidylglycerol synthase (n-C16:1), EC 2.7.8.5
   CDP-1,2-dihexadec-9-enoylglycerol + Glycerol 3-phosphate → CMP + H+ + Phosphatidylglycerophosphate (dihexadec-9-enoyl, n-C16:1)  (cytosol)

29. Phosphatidylglycerol phosphate phosphatase (n-C16:1), EC 3.1.3.27
   H2O + Phosphatidylglycerophosphate (dihexadec-9-enoyl, n-C16:1) → Phosphatidylglycerol (dihexadec-9-enoyl, n-C16:1) + Phosphate  (cytosol)

30. Diacylglycerol kinase (n-C18:0)
   1,2-Diacyl-sn-glycerol (dioctadecanoyl, n-C18:0) + ATP → ADP + H+ + 1,2-dioctadecanoyl-sn-glycerol 3-phosphate  (cytosol)
   Genes: WP_042621380.1

31. CDP-diacylglycerol synthetase (n-C18:0), EC 2.7.7.41
   CTP + H+ + 1,2-dioctadecanoyl-sn-glycerol 3-phosphate → CDP-1,2-dioctadecanoylglycerol + Diphosphate  (cytosol)
   Genes: WP_042621639.1

32. Phosphatidylglycerol synthase (n-C18:0), EC 2.7.8.5
   CDP-1,2-dioctadecanoylglycerol + Glycerol 3-phosphate → CMP + H+ + Phosphatidylglycerophosphate (dioctadecanoyl, n-C18:0)  (cytosol)

33. Phosphatidylglycerol phosphate phosphatase (n-C18:0), EC 3.1.3.27
   H2O + Phosphatidylglycerophosphate (dioctadecanoyl, n-C18:0) → Phosphatidylglycerol (dioctadecanoyl, n-C18:0) + Phosphate  (cytosol)

34. Diacylglycerol kinase (n-C18:1)
   1,2-Diacyl-sn-glycerol (dioctadec-11-enoyl, n-C18:1) + ATP → ADP + H+ + 1,2-dioctadec-11-enoyl-sn-glycerol 3-phosphate  (cytosol)
   Genes: WP_042621380.1

35. CDP-diacylglycerol synthetase (n-C18:1), EC 2.7.7.41
   CTP + H+ + 1,2-dioctadec-11-enoyl-sn-glycerol 3-phosphate → CDP-1,2-dioctadec-11-enoylglycerol + Diphosphate  (cytosol)
   Genes: WP_042621639.1

36. Phosphatidylglycerol synthase (n-C18:1), EC 2.7.8.5
   CDP-1,2-dioctadec-11-enoylglycerol + Glycerol 3-phosphate → CMP + H+ + Phosphatidylglycerophosphate (dioctadec-11-enoyl, n-C18:1)  (cytosol)

37. Phosphatidylglycerol phosphate phosphatase (n-C18:1), EC 3.1.3.27
   H2O + Phosphatidylglycerophosphate (dioctadec-11-enoyl, n-C18:1) → Phosphatidylglycerol (dioctadec-11-enoyl, n-C18:1) + Phosphate  (cytosol)

38. Glycerophosphodiester phosphodiesterase (Glycerophosphoethanolamine), EC 3.1.4.46
   Sn-Glycero-3-phosphoethanolamine + H2O → Ethanolamine + Glycerol 3-phosphate + H+  (cytosol)
   Genes: WP_042622264.1

39. Glycerol-3-phosphate acyltransferase (C14:0), EC 2.3.1.15
   Glycerol 3-phosphate + Myristoyl-ACP (n-C14:0ACP) → 1-tetradecanoyl-sn-glycerol 3-phosphate + Acyl carrier protein  (cytosol)

40. 1-tetradecanoyl-sn-glycerol 3-phosphate O-acyltransferase (n-C14:0), EC 2.3.1.51
   1-tetradecanoyl-sn-glycerol 3-phosphate + Myristoyl-ACP (n-C14:0ACP) → Acyl carrier protein + 1,2-ditetradecanoyl-sn-glycerol 3-phosphate  (cytosol)

41. Glycerol-3-phosphate acyltransferase (C16:0), EC 2.3.1.15
   Glycerol 3-phosphate + Palmitoyl-ACP (n-C16:0ACP) → 1-hexadecanoyl-sn-glycerol 3-phosphate + Acyl carrier protein  (cytosol)

42. 1-hexadecanoyl-sn-glycerol 3-phosphate O-acyltransferase (n-C16:0), EC 2.3.1.51
   1-hexadecanoyl-sn-glycerol 3-phosphate + Palmitoyl-ACP (n-C16:0ACP) → Acyl carrier protein + 1,2-dihexadecanoyl-sn-glycerol 3-phosphate  (cytosol)
   Genes: WP_042621775.1

43. Glycerol-3-phosphate dehydrogenase (NAD), EC 1.1.1.94
   Glycerol 3-phosphate + NAD+ ⇌ Dihydroxyacetone phosphate + H+ + NADH  (cytosol)
   Genes: WP_042621307.1

44. Phosphatidylglycerol phosphate phosphatase (periplasm, n-C14:0), EC 3.1.3.27
   H2O + Phosphatidylglycerophosphate (didodecanoyl, n-C12:0) → Phosphatidylglycerol (didodecanoyl, n-C12:0) + Phosphate  (periplasm)

45. Cardiolipin synthase (periplasmic, n-C12:0)
   2 Phosphatidylglycerol (didodecanoyl, n-C12:0) ⇌ Cardiolipin (tetradodecanoyl, n-C12:0) + Glycerol  (periplasm)
   Genes: WP_042622159.1

46. Cardiolipin hydrolase (periplasm, n-C12:0)
   Cardiolipin (tetradodecanoyl, n-C12:0) + H2O → H+ + 1,2-didodecanoyl-sn-glycerol 3-phosphate + Phosphatidylglycerol (didodecanoyl, n-C12:0)  (periplasm)

47. Phosphatidate phosphatase (periplasmic, n-C12:0)
   H2O + 1,2-didodecanoyl-sn-glycerol 3-phosphate → 1,2-Diacyl-sn-glycerol (didodecanoyl, n-C12:0) + Phosphate  (periplasm)

48. Cardiolipin synthase (periplasmic, n-C14:0)
   2 Phosphatidylglycerol (ditetradecanoyl, n-C14:0) ⇌ Cardiolipin (tetratetradecanoyl, n-C14:0) + Glycerol  (periplasm)
   Genes: WP_042622159.1

49. Cardiolipin hydrolase (periplasm, n-C14:0)
   Cardiolipin (tetratetradecanoyl, n-C14:0) + H2O → H+ + 1,2-ditetradecanoyl-sn-glycerol 3-phosphate + Phosphatidylglycerol (ditetradecanoyl, n-C14:0)  (periplasm)

50. Phosphatidate phosphatase (periplasmic, n-C14:0)
   H2O + 1,2-ditetradecanoyl-sn-glycerol 3-phosphate → 1,2-Diacyl-sn-glycerol (ditetradecanoyl, n-C14:0) + Phosphate  (periplasm)

51. Phospholipase A2 (phosphatidate, n-C14:0) (periplasm), EC 3.1.1.4
   H2O + 1,2-ditetradecanoyl-sn-glycerol 3-phosphate → 1-tetradecanoyl-sn-glycerol 3-phosphate + H+ + Tetradecanoate (n-C14:0)  (periplasm)

52. Lysophospholipase L1 (2-acylglycerophosphotidate, n-C14:0) (periplasm), EC 3.1.1.5
   1-tetradecanoyl-sn-glycerol 3-phosphate + H2O → Glycerol 3-phosphate + H+ + Tetradecanoate (n-C14:0)  (periplasm)

53. Phospholipase A1 (phosphatidylglycerol, n-C14:0) (periplasm)
   H2O + Phosphatidylglycerol (ditetradecanoyl, n-C14:0) → 2-Acyl-sn-glycero-3-phosphoglycerol (n-C14:0) + H+ + Tetradecanoate (n-C14:0)  (periplasm)

54. Cardiolipin synthase (periplasmic, n-C14:1)
   2 Phosphatidylglycerol (ditetradec-7-enoyl, n-C14:1) ⇌ Cardiolipin (tetratetradec-7-enoyl, n-C14:1) + Glycerol  (periplasm)
   Genes: WP_042622159.1

55. Cardiolipin hydrolase (periplasm, n-C14:1)
   Cardiolipin (tetratetradec-7-enoyl, n-C14:1) + H2O → H+ + 1,2-ditetradec-7-enoyl-sn-glycerol 3-phosphate + Phosphatidylglycerol (ditetradec-7-enoyl, n-C14:1)  (periplasm)

56. Phosphatidate phosphatase (periplasmic, n-C14:1)
   H2O + 1,2-ditetradec-7-enoyl-sn-glycerol 3-phosphate → 1,2-Diacyl-sn-glycerol (ditetradec-7-enoyl, n-C14:1) + Phosphate  (periplasm)

57. Cardiolipin synthase (periplasmic, n-C16:0)
   2 Phosphatidylglycerol (dihexadecanoyl, n-C16:0) ⇌ Cardiolipin (tetrahexadecanoyl, n-C16:0) + Glycerol  (periplasm)
   Genes: WP_042622159.1

58. Cardiolipin hydrolase (periplasm, n-C16:0)
   Cardiolipin (tetrahexadecanoyl, n-C16:0) + H2O → H+ + 1,2-dihexadecanoyl-sn-glycerol 3-phosphate + Phosphatidylglycerol (dihexadecanoyl, n-C16:0)  (periplasm)

59. Phosphatidate phosphatase (periplasmic, n-C16:0), EC 3.1.3.4
   H2O + 1,2-dihexadecanoyl-sn-glycerol 3-phosphate → 1,2-Diacyl-sn-glycerol (dihexadecanoyl, n-C16:0) + Phosphate  (periplasm)

60. Cardiolipin synthase (periplasmic, n-C16:1)
   2 Phosphatidylglycerol (dihexadec-9-enoyl, n-C16:1) ⇌ Cardiolipin (tetrahexadec-9-enoyl, n-C16:1) + Glycerol  (periplasm)
   Genes: WP_042622159.1

61. Cardiolipin hydrolase (periplasm, n-C16:1)
   Cardiolipin (tetrahexadec-9-enoyl, n-C16:1) + H2O → H+ + 1,2-dihexadec-9-enoyl-sn-glycerol 3-phosphate + Phosphatidylglycerol (dihexadec-9-enoyl, n-C16:1)  (periplasm)

62. Phosphatidate phosphatase (periplasmic, n-C16:1)
   H2O + 1,2-dihexadec-9-enoyl-sn-glycerol 3-phosphate → 1,2-Diacyl-sn-glycerol (dihexadec-9-enoyl, n-C16:1) + Phosphate  (periplasm)

63. Cardiolipin synthase (periplasmic, n-C18:0)
   2 Phosphatidylglycerol (dioctadecanoyl, n-C18:0) ⇌ Cardiolipin (tetraoctadecanoyl, n-C18:0) + Glycerol  (periplasm)
   Genes: WP_042622159.1

64. Cardiolipin hydrolase (periplasm, n-C18:0)
   Cardiolipin (tetraoctadecanoyl, n-C18:0) + H2O → H+ + 1,2-dioctadecanoyl-sn-glycerol 3-phosphate + Phosphatidylglycerol (dioctadecanoyl, n-C18:0)  (periplasm)

65. Phosphatidate phosphatase (periplasmic, n-C18:0)
   H2O + 1,2-dioctadecanoyl-sn-glycerol 3-phosphate → 1,2-Diacyl-sn-glycerol (dioctadecanoyl, n-C18:0) + Phosphate  (periplasm)

66. Cardiolipin synthase (periplasmic, n-C18:1)
   2 Phosphatidylglycerol (dioctadec-11-enoyl, n-C18:1) ⇌ Cardiolipin (tetraoctadec-11-enoyl, n-C18:1) + Glycerol  (periplasm)
   Genes: WP_042622159.1

67. Cardiolipin hydrolase (periplasm, n-C18:1)
   Cardiolipin (tetraoctadec-11-enoyl, n-C18:1) + H2O → H+ + 1,2-dioctadec-11-enoyl-sn-glycerol 3-phosphate + Phosphatidylglycerol (dioctadec-11-enoyl, n-C18:1)  (periplasm)

68. Phosphatidate phosphatase (periplasmic, n-C18:1)
   H2O + 1,2-dioctadec-11-enoyl-sn-glycerol 3-phosphate → 1,2-Diacyl-sn-glycerol (dioctadec-11-enoyl, n-C18:1) + Phosphate  (periplasm)

69. Phosphatidylglycerol phosphate phosphatase (periplasm, n-C14:0)
   H2O + Phosphatidylglycerophosphate (ditetradecanoyl, n-C14:0) → Phosphatidylglycerol (ditetradecanoyl, n-C14:0) + Phosphate  (periplasm)

70. Phosphatidylglycerol phosphate phosphatase (periplasm, n-C16:0), EC 3.1.3.27
   H2O + Phosphatidylglycerophosphate (dihexadecanoyl, n-C16:0) → Phosphatidylglycerol (dihexadecanoyl, n-C16:0) + Phosphate  (periplasm)

71. Phosphatidylglycerol phosphate phosphatase (periplasm, n-C16:1), EC 3.1.3.27
   H2O + Phosphatidylglycerophosphate (dihexadec-9-enoyl, n-C16:1) → Phosphatidylglycerol (dihexadec-9-enoyl, n-C16:1) + Phosphate  (periplasm)

72. Phosphatidylglycerol phosphate phosphatase (periplasm, n-C18:0), EC 3.1.3.27
   H2O + Phosphatidylglycerophosphate (dioctadecanoyl, n-C18:0) → Phosphatidylglycerol (dioctadecanoyl, n-C18:0) + Phosphate  (periplasm)

73. Phosphatidylglycerol phosphate phosphatase (periplasm, n-C18:1), EC 3.1.3.27
   H2O + Phosphatidylglycerophosphate (dioctadec-11-enoyl, n-C18:1) → Phosphatidylglycerol (dioctadec-11-enoyl, n-C18:1) + Phosphate  (periplasm)

74. Phospholipase A1 (phosphatidylethanolamine, n-C12:0) (periplasm)
   H2O + Phosphatidylethanolamine (didodecanoyl, n-C12:0) → 2-Acyl-sn-glycero-3-phosphoethanolamine (n-C12:0) + Dodecanoate (n-C12:0) + H+  (periplasm)

75. Phospholipase A1 (phosphatidylethanolamine, n-C14:0) (periplasm)
   H2O + Phosphatidylethanolamine (ditetradecanoyl, n-C14:0) → 2-Acyl-sn-glycero-3-phosphoethanolamine (n-C14:0) + H+ + Tetradecanoate (n-C14:0)  (periplasm)

76. Phospholipase A1 (phosphatidylethanolamine, n-C14:1) (periplasm)
   H2O + Phosphatidylethanolamine (ditetradec-7-enoyl, n-C14:1) → 2-Acyl-sn-glycero-3-phosphoethanolamine (n-C14:1) + H+ + Tetradecenoate (n-C14:1)  (periplasm)

77. Phospholipase A1 (phosphatidylethanolamine, n-C16:1) (periplasm)
   H2O + Phosphatidylethanolamine (dihexadec-9enoyl, n-C16:1) → 2-Acyl-sn-glycero-3-phosphoethanolamine (n-C16:1) + H+ + Hexadecenoate (n-C16:1)  (periplasm)

78. Phospholipase A1 (phosphatidylethanolamine, n-C18:0) (periplasm), EC 3.1.1.32
   H2O + Phosphatidylethanolamine (dioctadecanoyl, n-C18:0) → 2-Acyl-sn-glycero-3-phosphoethanolamine (n-C18:0) + H+ + Octadecanoate (n-C18:0)  (periplasm)

79. Phospholipase A1 (phosphatidylethanolamine, n-C18:1) (periplasm)
   H2O + Phosphatidylethanolamine (dioctadec-11-enoyl, n-C18:1) → 2-Acyl-sn-glycero-3-phosphoethanolamine (n-C18:1) + H+ + Octadecenoate (n-C18:1)  (periplasm)

80. Phospholipase A2 (phosphatidylethanolamine, n-C16:0) (periplasm)
   H2O + Phosphatidylethanolamine (dihexadecanoyl, n-C16:0) → 1-Acyl-sn-glycero-3-phosphoethanolamine (n-C16:0) + H+ + Hexadecanoate (n-C16:0)  (periplasm)

81. Lysophospholipase L1 (2-acylglycerophosphoethanolamine, n-C16:0) (periplasm)
   1-Acyl-sn-glycero-3-phosphoethanolamine (n-C16:0) + H2O → Sn-Glycero-3-phosphoethanolamine + H+ + Hexadecanoate (n-C16:0)  (periplasm)

82. Sulfite reductase
   5 H+ + 3 NADH + Sulfite → 3 H2O + Hydrogen sulfide + 3 NAD+  (cytosol)

83. CDP-Diacylglycerol pyrophostatase (C16:0, C19:0)
   H2O + Cdp diacylglycerol (C16:0, C19:0) → CMP + 2 H+ + 1,2-sn-glycerol 3-phosphate  (cytosol)

84. CDP-diacylglycerol synthetase (C16:0, C19:0)
   CTP + H+ + 1,2-sn-glycerol 3-phosphate → Diphosphate + Cdp diacylglycerol (C16:0, C19:0)  (cytosol)
   Genes: WP_084602867.1

85. CDAPPA190
   H2O + Cdp diacylglycerol (C19:0, C19:0) → CMP + 2 H+ + 1,2-sn-glycerol 3-phosphate  (cytosol)

86. DASYN190190
   CTP + H+ + 1,2-sn-glycerol 3-phosphate → Diphosphate + Cdp diacylglycerol (C19:0, C19:0)  (cytosol)
   Genes: WP_084602867.1